Organism: Rikenella microfusus. Proteins placed by automatic annotation (unreviewed entries).

Member: apolipoprotein N-acyltransferase (EC 2.3.1.269). Genes: lnt (NCTC11190_00076, A0A379MMD5)
  N-terminal S-1,2-diacyl-sn-glyceryl-L-cysteinyl-[lipoprotein] + a glycerophospholipid = N-acyl-S-1,2-diacyl-sn-glyceryl-L-cysteinyl-[lipoprotein] + a 2-acyl-sn-glycero-3-phospholipid + H(+) [RHEA:48228]

Pathway: lipoprotein biosynthesis (N-acyl transfer) (protein modification) in Rikenella microfusus.
